Isoleucine, leucine, valine biosynthesis in Gallionella capsiferriformans ES-2

Genome GCF_000145255.1 (Betaproteobacteria); 10 of 11 orthologous groups present.

- IlvA, Threonine deaminase (COG1171; EC 4.3.1.19): GALF_RS13300 (WP_013294583.1, 502 aa)
- IlvB, Acetolactate synthase large subunit (COG0028; EC 2.2.1.6): GALF_RS12550 (WP_013294437.1, 569 aa), GALF_RS14200 (WP_013294741.1, 569 aa)
- IlvH, Acetolactate synthase small subunit (COG0440; EC 2.2.1.6): GALF_RS12545 (WP_013294436.1, 163 aa)
- IlvC, Ketol-acid reductoisomerase (COG0059; EC 1.1.1.86): GALF_RS12540 (WP_013294435.1, 338 aa)
- IlvD, Dihydroxyacid dehydratase (COG0129; EC 4.2.1.9): GALF_RS01520 (WP_013292284.1, 615 aa)
- LeuA, Isopropylmalate synthase (COG0119; EC 2.3.3.13): GALF_RS01780 (WP_013292336.1, 518 aa), GALF_RS12530 (WP_013294433.1, 511 aa)
- LeuC, 3-isopropylmalate dehydratase large subunit (COG0065; EC 4.2.1.33): GALF_RS02485 (WP_013292477.1, 466 aa)
- LeuD, 3-isopropylmalate dehydratase small subunit (COG0066; EC 4.2.1.33): GALF_RS02495 (WP_013292479.1, 210 aa)
- IlvE, Branched-chain amino acid aminotransferase (COG0115; EC 2.6.1.42): GALF_RS02610 (WP_013292502.1, 306 aa), GALF_RS04065 (WP_013292787.1, 269 aa), GALF_RS10385 (WP_013294017.1, 288 aa)
- AspB, Alanine aminotransferase (COG0436; EC 2.6.1.2): GALF_RS08630 (WP_013293674.1, 401 aa), GALF_RS09115 (WP_013293765.1, 408 aa), GALF_RS10825 (WP_013294107.1, 397 aa)
Not found in this genome: TyrB (COG1448)
